# Basfia succiniciproducens JF4016

Carbohydrate-active enzymes of this genome, by CAZy family (locus or protein name [GenBank protein]).
Taxonomy ID: 653940
Lineage: cellular organisms; Bacteria; Pseudomonadati; Pseudomonadota; Gammaproteobacteria; Pasteurellales; Pasteurellaceae; Basfia
Glycoside Hydrolases (GH) in 22 proteins; GlycosylTransferases (GT) in 34 proteins; Polysaccharide Lyases (PL) in 2 proteins; Carbohydrate Esterases (CE) in 3 proteins; Carbohydrate-Binding Modules (CBM) in 5 proteins

GH2 (2): A4G13_01560 [QIM68177.1]; A4G13_01815 [QIM68225.1]
GH3 (1): A4G13_10360 [QIM69773.1]
GH13 (2): A4G13_07490 [QIM69246.1]; A4G13_03830 [QIM68578.1]
GH20 (1): A4G13_03315 [QIM68488.1]
GH23 (3): A4G13_10000 [QIM69704.1]; A4G13_05280 [QIM68842.1]; A4G13_06555 [QIM69070.1]
GH31 (2): A4G13_00765 [QIM68031.1]; A4G13_00560 [QIM67994.1]
GH32 (1): A4G13_02315 [QIM68310.1]
GH33 (1): A4G13_09150 [QIM69546.1]
GH36 (1): A4G13_03800 [QIM68573.1]
GH77 (2): A4G13_03375 [QIM68499.1]; A4G13_07505 [QIM69249.1]
GH102 (1): A4G13_04785 [QIM68749.1]
GH103 (1): A4G13_02275 [QIM68302.1]
GHnc (1): A4G13_00695 [QIM69793.1]
GT2 (8): A4G13_01115 [QIM68099.1]; A4G13_03325 [QIM68489.1]; A4G13_01110 [QIM68098.1]; A4G13_02285 [QIM68304.1]; A4G13_01130 [QIM68101.1]; A4G13_02280 [QIM68303.1]; A4G13_01140 [QIM68103.1]; A4G13_00080 [QIM67909.1]
GT4 (3): A4G13_04945 [QIM68779.1]; A4G13_04940 [QIM68778.1]; A4G13_04930 [QIM68776.1]
GT5 (1): A4G13_03355 [QIM68495.1]
GT8 (1): A4G13_00125 [QIM67918.1]
GT9 (5): A4G13_07085 [QIM69170.1]; A4G13_00085 [QIM67910.1]; A4G13_00115 [QIM67916.1]; A4G13_08245 [QIM69883.1]; A4G13_08250 [QIM69380.1]
GT25 (2): A4G13_02295 [QIM68306.1]; A4G13_00120 [QIM67917.1]
GT28 (1): A4G13_05675 [QIM69853.1]
GT30 (1): A4G13_07030 [QIM69159.1]
GT32 (1): A4G13_00315 [QIM67951.1]
GT35 (2): A4G13_07500 [QIM69248.1]; A4G13_03350 [QIM68494.1]
GT41 (1): A4G13_08195 [QIM69370.1]
GT51 (3): A4G13_05290 [QIM68844.1]; A4G13_07145 [QIM69181.1]; A4G13_04185 [QIM68640.1]
GT111 (1): A4G13_01145 [QIM68104.1]
GT119 (2): A4G13_05680 [QIM68912.1]; A4G13_06450 [QIM69049.1]
GT121 (1): A4G13_09670 [QIM69641.1]
GT129 (1): A4G13_02290 [QIM68305.1]
PL9 (1): A4G13_06040 [QIM68976.1]
PL22 (1): A4G13_06030 [QIM68974.1]
CE4+GH153 (1): A4G13_03330 [QIM68490.1]
CE9 (1): A4G13_08010 [QIM69335.1]
CE11 (1): A4G13_05645 [QIM68906.1]
CBM48+GH13 (2): A4G13_03370 [QIM68498.1]; A4G13_03365 [QIM68497.1]
CBM50 (2): A4G13_08275 [QIM69385.1]; A4G13_06375 [QIM69035.1]
CBM50+CBM50+CBM50+CBM50 (1): A4G13_05035 [QIM68795.1]